MapMan bin: External stimuli response > salinity > gibberellin-abscisic acid signalling pathways crosstalk
Species: Manihot esculenta
Database: MapMan bin assignment (MapMan store resource 540)
Identifier: 26.6.2
Parent bin: External stimuli response > salinity
Child terms with annotated genes: External stimuli response > salinity > gibberellin-abscisic acid signalling pathways crosstalk > transcription factor (DELLA) (4); External stimuli response > salinity > gibberellin-abscisic acid signalling pathways crosstalk > ubiquitin protein ligase (XERICO) (2)

External stimuli response > salinity > gibberellin-abscisic acid signalling pathways crosstalk > transcription factor (DELLA) (4):
- LOC110601687 (DELLA protein GAIP-B)
- LOC110605206 (DELLA protein GAIP-B)
- LOC110609146 (DELLA protein GAI)
- LOC110625169 (DELLA protein GAIP)

External stimuli response > salinity > gibberellin-abscisic acid signalling pathways crosstalk > ubiquitin protein ligase (XERICO) (2):
LOC110629373, LOC110627359
